Organism: Selaginella moellendorffii
Source: MapMan bin assignment (PLAZA 5.0)

Genes assigned to this bin (1):
- SMO169G0200

MapMan bin: Amino acid metabolism > biosynthesis > pyruvate family > pyruvate-derived amino acids > acetolactate synthase complex > regulatory subunit
Identifier: 4.1.3.2.1.2
Parent bin: Amino acid metabolism > biosynthesis > pyruvate family > pyruvate-derived amino acids > acetolactate synthase complex
